Organism: Micrococcus flavus. Proteins placed by automatic annotation (unreviewed entries).

Member: glucosamine-1-phosphate N-acetyltransferase (EC 2.3.1.157); UDP-N-acetylglucosamine diphosphorylase (EC 2.7.7.23). Genes: glmU (BJ976_001651, A0A4Y8X360)
  alpha-D-glucosamine 1-phosphate + acetyl-CoA = N-acetyl-alpha-D-glucosamine 1-phosphate + CoA + H(+) [RHEA:13725]
  N-acetyl-alpha-D-glucosamine 1-phosphate + UTP + H(+) = UDP-N-acetyl-alpha-D-glucosamine + diphosphate [RHEA:13509]

Pathway: LPS lipid A biosynthesis (bacterial outer membrane biogenesis) in Micrococcus flavus.
